Fatty acid biosynthesis in Bubo bubo

Class: Lipid metabolism. Proteins placed by automatic annotation (unreviewed entries).

Member: 3-hydroxyacyl-[acyl-carrier-protein] dehydratase (EC 4.2.1.59); 3-oxoacyl-[acyl-carrier-protein] reductase (EC 1.1.1.100); beta-ketoacyl-[acyl-carrier-protein] synthase I (EC 2.3.1.41); [acyl-carrier-protein] S-malonyltransferase (EC 2.3.1.39); enoyl-[acyl-carrier-protein] reductase (NADPH, Re-specific) (EC 1.3.1.39); enoyl-[acyl-carrier-protein] reductase (EC 1.3.1.104); oleoyl-[acyl-carrier-protein] hydrolase (EC 3.1.2.14); [acyl-carrier-protein] S-acetyltransferase (EC 2.3.1.38). Genes: ENSBOBG00000014161.1 (A0A8C0G3N1)
  a (3R)-hydroxyacyl-[ACP] = a (2E)-enoyl-[ACP] + H2O [RHEA:13097]
  (3R)-hydroxydecanoyl-[ACP] = (2E)-decenoyl-[ACP] + H2O [RHEA:41860]
  a (3R)-hydroxyacyl-[ACP] + NADP(+) = a 3-oxoacyl-[ACP] + NADPH + H(+) [RHEA:17397]
  a fatty acyl-[ACP] + malonyl-[ACP] + H(+) = a 3-oxoacyl-[ACP] + holo-[ACP] + CO2 [RHEA:22836]
  holo-[ACP] + malonyl-CoA = malonyl-[ACP] + CoA [RHEA:41792]
  hexanoyl-[ACP] + malonyl-[ACP] + H(+) = 3-oxooctanoyl-[ACP] + holo-[ACP] + CO2 [RHEA:41836]
  decanoyl-[ACP] + malonyl-[ACP] + H(+) = 3-oxododecanoyl-[ACP] + holo-[ACP] + CO2 [RHEA:41868]
  dodecanoyl-[ACP] + malonyl-[ACP] + H(+) = 3-oxotetradecanoyl-[ACP] + holo-[ACP] + CO2 [RHEA:41884]
  octanoyl-[ACP] + malonyl-[ACP] + H(+) = 3-oxodecanoyl-[ACP] + holo-[ACP] + CO2 [RHEA:41852]
  tetradecanoyl-[ACP] + malonyl-[ACP] + H(+) = 3-oxohexadecanoyl-[ACP] + holo-[ACP] + CO2 [RHEA:41900]
  butanoyl-[ACP] + malonyl-[ACP] + H(+) = 3-oxohexanoyl-[ACP] + holo-[ACP] + CO2 [RHEA:41820]
  a 2,3-saturated acyl-[ACP] + NADP(+) = a (2E)-enoyl-[ACP] + NADPH + H(+) [RHEA:22564]
  (3R)-hydroxyhexadecanoyl-[ACP] = (2E)-hexadecenoyl-[ACP] + H2O [RHEA:41908]
  (3R)-hydroxybutanoyl-[ACP] = (2E)-butenoyl-[ACP] + H2O [RHEA:41808]
  (2E)-butenoyl-[ACP] + NADPH + H(+) = butanoyl-[ACP] + NADP(+) [RHEA:41812]
  3-oxohexanoyl-[ACP] + NADPH + H(+) = (3R)-hydroxyhexanoyl-[ACP] + NADP(+) [RHEA:41824]
  hexadecanoyl-[ACP] + malonyl-[ACP] + H(+) = 3-oxooctadecanoyl-[ACP] + holo-[ACP] + CO2 [RHEA:41916]
  (3R)-hydroxyoctanoyl-[ACP] = (2E)-octenoyl-[ACP] + H2O [RHEA:41844]
  (3R)-hydroxydodecanoyl-[ACP] = (2E)-dodecenoyl-[ACP] + H2O [RHEA:41876]
  3-oxohexadecanoyl-[ACP] + NADPH + H(+) = (3R)-hydroxyhexadecanoyl-[ACP] + NADP(+) [RHEA:41904]
  (3R)-hydroxyhexanoyl-[ACP] = (2E)-hexenoyl-[ACP] + H2O [RHEA:41828]
  3-oxodecanoyl-[ACP] + NADPH + H(+) = (3R)-hydroxydecanoyl-[ACP] + NADP(+) [RHEA:41856]
  (3R)-hydroxytetradecanoyl-[ACP] = (2E)-tetradecenoyl-[ACP] + H2O [RHEA:41892]
  3-oxooctanoyl-[ACP] + NADPH + H(+) = (3R)-hydroxyoctanoyl-[ACP] + NADP(+) [RHEA:41840]
  3-oxobutanoyl-[ACP] + NADPH + H(+) = (3R)-hydroxybutanoyl-[ACP] + NADP(+) [RHEA:41804]
  hexadecanoyl-[ACP] + H2O = hexadecanoate + holo-[ACP] + H(+) [RHEA:41932]
  (2E)-hexenoyl-[ACP] + NADPH + H(+) = hexanoyl-[ACP] + NADP(+) [RHEA:41832]
  (2E)-hexadecenoyl-[ACP] + NADPH + H(+) = hexadecanoyl-[ACP] + NADP(+) [RHEA:41912]
  (2E)-decenoyl-[ACP] + NADPH + H(+) = decanoyl-[ACP] + NADP(+) [RHEA:41864]
  (2E)-dodecenoyl-[ACP] + NADPH + H(+) = dodecanoyl-[ACP] + NADP(+) [RHEA:41880]
  holo-[ACP] + acetyl-CoA = acetyl-[ACP] + CoA [RHEA:41788]
  tetradecanoyl-[ACP] + H2O = tetradecanoate + holo-[ACP] + H(+) [RHEA:30123]
  3-oxooctadecanoyl-[ACP] + NADPH + H(+) = (3R)-hydroxyoctadecanoyl-[ACP] + NADP(+) [RHEA:41920]
  acetyl-[ACP] + malonyl-[ACP] + H(+) = 3-oxobutanoyl-[ACP] + holo-[ACP] + CO2 [RHEA:41800]
  3-oxotetradecanoyl-[ACP] + NADPH + H(+) = (3R)-hydroxytetradecanoyl-[ACP] + NADP(+) [RHEA:41888]
  (2E)-tetradecenoyl-[ACP] + NADPH + H(+) = tetradecanoyl-[ACP] + NADP(+) [RHEA:41896]
  3-oxododecanoyl-[ACP] + NADPH + H(+) = (3R)-hydroxydodecanoyl-[ACP] + NADP(+) [RHEA:41872]
  (2E)-octadecenoyl-[ACP] + NADPH + H(+) = octadecanoyl-[ACP] + NADP(+) [RHEA:41928]
  (2E)-octenoyl-[ACP] + NADPH + H(+) = octanoyl-[ACP] + NADP(+) [RHEA:41848]
  (3R)-hydroxyoctadecanoyl-[ACP] = (2E)-octadecenoyl-[ACP] + H2O [RHEA:41924]
Member: 3-hydroxyacyl-[acyl-carrier-protein] dehydratase (EC 4.2.1.59); 3-oxoacyl-[acyl-carrier-protein] reductase (EC 1.1.1.100); beta-ketoacyl-[acyl-carrier-protein] synthase I (EC 2.3.1.41); [acyl-carrier-protein] S-malonyltransferase (EC 2.3.1.39); enoyl-[acyl-carrier-protein] reductase (NADPH, Re-specific) (EC 1.3.1.39); enoyl-[acyl-carrier-protein] reductase (EC 1.3.1.104); [acyl-carrier-protein] S-acetyltransferase (EC 2.3.1.38); oleoyl-[acyl-carrier-protein] hydrolase (EC 3.1.2.14). Genes: ENSBOBG00000014161.1 (A0A8C0FUD3)
  a (3R)-hydroxyacyl-[ACP] = a (2E)-enoyl-[ACP] + H2O [RHEA:13097]
  (3R)-hydroxydecanoyl-[ACP] = (2E)-decenoyl-[ACP] + H2O [RHEA:41860]
  a (3R)-hydroxyacyl-[ACP] + NADP(+) = a 3-oxoacyl-[ACP] + NADPH + H(+) [RHEA:17397]
  a fatty acyl-[ACP] + malonyl-[ACP] + H(+) = a 3-oxoacyl-[ACP] + holo-[ACP] + CO2 [RHEA:22836]
  holo-[ACP] + malonyl-CoA = malonyl-[ACP] + CoA [RHEA:41792]
  hexanoyl-[ACP] + malonyl-[ACP] + H(+) = 3-oxooctanoyl-[ACP] + holo-[ACP] + CO2 [RHEA:41836]
  decanoyl-[ACP] + malonyl-[ACP] + H(+) = 3-oxododecanoyl-[ACP] + holo-[ACP] + CO2 [RHEA:41868]
  tetradecanoyl-[ACP] + malonyl-[ACP] + H(+) = 3-oxohexadecanoyl-[ACP] + holo-[ACP] + CO2 [RHEA:41900]
  octanoyl-[ACP] + malonyl-[ACP] + H(+) = 3-oxodecanoyl-[ACP] + holo-[ACP] + CO2 [RHEA:41852]
  dodecanoyl-[ACP] + malonyl-[ACP] + H(+) = 3-oxotetradecanoyl-[ACP] + holo-[ACP] + CO2 [RHEA:41884]
  butanoyl-[ACP] + malonyl-[ACP] + H(+) = 3-oxohexanoyl-[ACP] + holo-[ACP] + CO2 [RHEA:41820]
  a 2,3-saturated acyl-[ACP] + NADP(+) = a (2E)-enoyl-[ACP] + NADPH + H(+) [RHEA:22564]
  (3R)-hydroxyhexadecanoyl-[ACP] = (2E)-hexadecenoyl-[ACP] + H2O [RHEA:41908]
  (3R)-hydroxybutanoyl-[ACP] = (2E)-butenoyl-[ACP] + H2O [RHEA:41808]
  3-oxohexanoyl-[ACP] + NADPH + H(+) = (3R)-hydroxyhexanoyl-[ACP] + NADP(+) [RHEA:41824]
  hexadecanoyl-[ACP] + malonyl-[ACP] + H(+) = 3-oxooctadecanoyl-[ACP] + holo-[ACP] + CO2 [RHEA:41916]
  3-oxooctanoyl-[ACP] + NADPH + H(+) = (3R)-hydroxyoctanoyl-[ACP] + NADP(+) [RHEA:41840]
  3-oxobutanoyl-[ACP] + NADPH + H(+) = (3R)-hydroxybutanoyl-[ACP] + NADP(+) [RHEA:41804]
  (3R)-hydroxyhexanoyl-[ACP] = (2E)-hexenoyl-[ACP] + H2O [RHEA:41828]
  3-oxodecanoyl-[ACP] + NADPH + H(+) = (3R)-hydroxydecanoyl-[ACP] + NADP(+) [RHEA:41856]
  (3R)-hydroxytetradecanoyl-[ACP] = (2E)-tetradecenoyl-[ACP] + H2O [RHEA:41892]
  (3R)-hydroxyoctanoyl-[ACP] = (2E)-octenoyl-[ACP] + H2O [RHEA:41844]
  (3R)-hydroxydodecanoyl-[ACP] = (2E)-dodecenoyl-[ACP] + H2O [RHEA:41876]
  (2E)-butenoyl-[ACP] + NADPH + H(+) = butanoyl-[ACP] + NADP(+) [RHEA:41812]
  3-oxohexadecanoyl-[ACP] + NADPH + H(+) = (3R)-hydroxyhexadecanoyl-[ACP] + NADP(+) [RHEA:41904]
  holo-[ACP] + acetyl-CoA = acetyl-[ACP] + CoA [RHEA:41788]
  hexadecanoyl-[ACP] + H2O = hexadecanoate + holo-[ACP] + H(+) [RHEA:41932]
  (2E)-decenoyl-[ACP] + NADPH + H(+) = decanoyl-[ACP] + NADP(+) [RHEA:41864]
  (2E)-dodecenoyl-[ACP] + NADPH + H(+) = dodecanoyl-[ACP] + NADP(+) [RHEA:41880]
  (2E)-hexenoyl-[ACP] + NADPH + H(+) = hexanoyl-[ACP] + NADP(+) [RHEA:41832]
  (2E)-hexadecenoyl-[ACP] + NADPH + H(+) = hexadecanoyl-[ACP] + NADP(+) [RHEA:41912]
  (2E)-tetradecenoyl-[ACP] + NADPH + H(+) = tetradecanoyl-[ACP] + NADP(+) [RHEA:41896]
  3-oxododecanoyl-[ACP] + NADPH + H(+) = (3R)-hydroxydodecanoyl-[ACP] + NADP(+) [RHEA:41872]
  acetyl-[ACP] + malonyl-[ACP] + H(+) = 3-oxobutanoyl-[ACP] + holo-[ACP] + CO2 [RHEA:41800]
  3-oxotetradecanoyl-[ACP] + NADPH + H(+) = (3R)-hydroxytetradecanoyl-[ACP] + NADP(+) [RHEA:41888]
  (2E)-octadecenoyl-[ACP] + NADPH + H(+) = octadecanoyl-[ACP] + NADP(+) [RHEA:41928]
  3-oxooctadecanoyl-[ACP] + NADPH + H(+) = (3R)-hydroxyoctadecanoyl-[ACP] + NADP(+) [RHEA:41920]
  tetradecanoyl-[ACP] + H2O = tetradecanoate + holo-[ACP] + H(+) [RHEA:30123]
  (2E)-octenoyl-[ACP] + NADPH + H(+) = octanoyl-[ACP] + NADP(+) [RHEA:41848]
  (3R)-hydroxyoctadecanoyl-[ACP] = (2E)-octadecenoyl-[ACP] + H2O [RHEA:41924]
Member: 3-hydroxyacyl-[acyl-carrier-protein] dehydratase (EC 4.2.1.59); 3-oxoacyl-[acyl-carrier-protein] reductase (EC 1.1.1.100); beta-ketoacyl-[acyl-carrier-protein] synthase I (EC 2.3.1.41); [acyl-carrier-protein] S-malonyltransferase (EC 2.3.1.39); enoyl-[acyl-carrier-protein] reductase (NADPH, Re-specific) (EC 1.3.1.39); enoyl-[acyl-carrier-protein] reductase (EC 1.3.1.104); oleoyl-[acyl-carrier-protein] hydrolase (EC 3.1.2.14); [acyl-carrier-protein] S-acetyltransferase (EC 2.3.1.38). Genes: ENSBOBG00000014161.1 (A0A8C0FTU5)
  a (3R)-hydroxyacyl-[ACP] = a (2E)-enoyl-[ACP] + H2O [RHEA:13097]
  (3R)-hydroxydecanoyl-[ACP] = (2E)-decenoyl-[ACP] + H2O [RHEA:41860]
  a (3R)-hydroxyacyl-[ACP] + NADP(+) = a 3-oxoacyl-[ACP] + NADPH + H(+) [RHEA:17397]
  a fatty acyl-[ACP] + malonyl-[ACP] + H(+) = a 3-oxoacyl-[ACP] + holo-[ACP] + CO2 [RHEA:22836]
  holo-[ACP] + malonyl-CoA = malonyl-[ACP] + CoA [RHEA:41792]
  hexanoyl-[ACP] + malonyl-[ACP] + H(+) = 3-oxooctanoyl-[ACP] + holo-[ACP] + CO2 [RHEA:41836]
  decanoyl-[ACP] + malonyl-[ACP] + H(+) = 3-oxododecanoyl-[ACP] + holo-[ACP] + CO2 [RHEA:41868]
  tetradecanoyl-[ACP] + malonyl-[ACP] + H(+) = 3-oxohexadecanoyl-[ACP] + holo-[ACP] + CO2 [RHEA:41900]
  dodecanoyl-[ACP] + malonyl-[ACP] + H(+) = 3-oxotetradecanoyl-[ACP] + holo-[ACP] + CO2 [RHEA:41884]
  octanoyl-[ACP] + malonyl-[ACP] + H(+) = 3-oxodecanoyl-[ACP] + holo-[ACP] + CO2 [RHEA:41852]
  butanoyl-[ACP] + malonyl-[ACP] + H(+) = 3-oxohexanoyl-[ACP] + holo-[ACP] + CO2 [RHEA:41820]
  a 2,3-saturated acyl-[ACP] + NADP(+) = a (2E)-enoyl-[ACP] + NADPH + H(+) [RHEA:22564]
  (3R)-hydroxyhexadecanoyl-[ACP] = (2E)-hexadecenoyl-[ACP] + H2O [RHEA:41908]
  3-oxohexanoyl-[ACP] + NADPH + H(+) = (3R)-hydroxyhexanoyl-[ACP] + NADP(+) [RHEA:41824]
  hexadecanoyl-[ACP] + malonyl-[ACP] + H(+) = 3-oxooctadecanoyl-[ACP] + holo-[ACP] + CO2 [RHEA:41916]
  (3R)-hydroxybutanoyl-[ACP] = (2E)-butenoyl-[ACP] + H2O [RHEA:41808]
  3-oxooctanoyl-[ACP] + NADPH + H(+) = (3R)-hydroxyoctanoyl-[ACP] + NADP(+) [RHEA:41840]
  (3R)-hydroxytetradecanoyl-[ACP] = (2E)-tetradecenoyl-[ACP] + H2O [RHEA:41892]
  (3R)-hydroxyhexanoyl-[ACP] = (2E)-hexenoyl-[ACP] + H2O [RHEA:41828]
  3-oxodecanoyl-[ACP] + NADPH + H(+) = (3R)-hydroxydecanoyl-[ACP] + NADP(+) [RHEA:41856]
  3-oxobutanoyl-[ACP] + NADPH + H(+) = (3R)-hydroxybutanoyl-[ACP] + NADP(+) [RHEA:41804]
  (3R)-hydroxyoctanoyl-[ACP] = (2E)-octenoyl-[ACP] + H2O [RHEA:41844]
  3-oxohexadecanoyl-[ACP] + NADPH + H(+) = (3R)-hydroxyhexadecanoyl-[ACP] + NADP(+) [RHEA:41904]
  (3R)-hydroxydodecanoyl-[ACP] = (2E)-dodecenoyl-[ACP] + H2O [RHEA:41876]
  (2E)-butenoyl-[ACP] + NADPH + H(+) = butanoyl-[ACP] + NADP(+) [RHEA:41812]
  (2E)-hexenoyl-[ACP] + NADPH + H(+) = hexanoyl-[ACP] + NADP(+) [RHEA:41832]
  (2E)-hexadecenoyl-[ACP] + NADPH + H(+) = hexadecanoyl-[ACP] + NADP(+) [RHEA:41912]
  hexadecanoyl-[ACP] + H2O = hexadecanoate + holo-[ACP] + H(+) [RHEA:41932]
  (2E)-tetradecenoyl-[ACP] + NADPH + H(+) = tetradecanoyl-[ACP] + NADP(+) [RHEA:41896]
  holo-[ACP] + acetyl-CoA = acetyl-[ACP] + CoA [RHEA:41788]
  3-oxooctadecanoyl-[ACP] + NADPH + H(+) = (3R)-hydroxyoctadecanoyl-[ACP] + NADP(+) [RHEA:41920]
  acetyl-[ACP] + malonyl-[ACP] + H(+) = 3-oxobutanoyl-[ACP] + holo-[ACP] + CO2 [RHEA:41800]
  3-oxotetradecanoyl-[ACP] + NADPH + H(+) = (3R)-hydroxytetradecanoyl-[ACP] + NADP(+) [RHEA:41888]
  (2E)-decenoyl-[ACP] + NADPH + H(+) = decanoyl-[ACP] + NADP(+) [RHEA:41864]
  (2E)-dodecenoyl-[ACP] + NADPH + H(+) = dodecanoyl-[ACP] + NADP(+) [RHEA:41880]
  tetradecanoyl-[ACP] + H2O = tetradecanoate + holo-[ACP] + H(+) [RHEA:30123]
  3-oxododecanoyl-[ACP] + NADPH + H(+) = (3R)-hydroxydodecanoyl-[ACP] + NADP(+) [RHEA:41872]
  (2E)-octenoyl-[ACP] + NADPH + H(+) = octanoyl-[ACP] + NADP(+) [RHEA:41848]
  (3R)-hydroxyoctadecanoyl-[ACP] = (2E)-octadecenoyl-[ACP] + H2O [RHEA:41924]
  (2E)-octadecenoyl-[ACP] + NADPH + H(+) = octadecanoyl-[ACP] + NADP(+) [RHEA:41928]
Member: 3-hydroxyacyl-[acyl-carrier-protein] dehydratase (EC 4.2.1.59); 3-oxoacyl-[acyl-carrier-protein] reductase (EC 1.1.1.100); beta-ketoacyl-[acyl-carrier-protein] synthase I (EC 2.3.1.41); [acyl-carrier-protein] S-malonyltransferase (EC 2.3.1.39); enoyl-[acyl-carrier-protein] reductase (NADPH, Re-specific) (EC 1.3.1.39); enoyl-[acyl-carrier-protein] reductase (EC 1.3.1.104); oleoyl-[acyl-carrier-protein] hydrolase (EC 3.1.2.14); [acyl-carrier-protein] S-acetyltransferase (EC 2.3.1.38). Genes: ENSBOBG00000014161.1 (A0A8C0FWC8)
  a (3R)-hydroxyacyl-[ACP] = a (2E)-enoyl-[ACP] + H2O [RHEA:13097]
  (3R)-hydroxydecanoyl-[ACP] = (2E)-decenoyl-[ACP] + H2O [RHEA:41860]
  a (3R)-hydroxyacyl-[ACP] + NADP(+) = a 3-oxoacyl-[ACP] + NADPH + H(+) [RHEA:17397]
  a fatty acyl-[ACP] + malonyl-[ACP] + H(+) = a 3-oxoacyl-[ACP] + holo-[ACP] + CO2 [RHEA:22836]
  holo-[ACP] + malonyl-CoA = malonyl-[ACP] + CoA [RHEA:41792]
  octanoyl-[ACP] + malonyl-[ACP] + H(+) = 3-oxodecanoyl-[ACP] + holo-[ACP] + CO2 [RHEA:41852]
  tetradecanoyl-[ACP] + malonyl-[ACP] + H(+) = 3-oxohexadecanoyl-[ACP] + holo-[ACP] + CO2 [RHEA:41900]
  hexanoyl-[ACP] + malonyl-[ACP] + H(+) = 3-oxooctanoyl-[ACP] + holo-[ACP] + CO2 [RHEA:41836]
  decanoyl-[ACP] + malonyl-[ACP] + H(+) = 3-oxododecanoyl-[ACP] + holo-[ACP] + CO2 [RHEA:41868]
  dodecanoyl-[ACP] + malonyl-[ACP] + H(+) = 3-oxotetradecanoyl-[ACP] + holo-[ACP] + CO2 [RHEA:41884]
  butanoyl-[ACP] + malonyl-[ACP] + H(+) = 3-oxohexanoyl-[ACP] + holo-[ACP] + CO2 [RHEA:41820]
  a 2,3-saturated acyl-[ACP] + NADP(+) = a (2E)-enoyl-[ACP] + NADPH + H(+) [RHEA:22564]
  (3R)-hydroxyhexadecanoyl-[ACP] = (2E)-hexadecenoyl-[ACP] + H2O [RHEA:41908]
  (2E)-butenoyl-[ACP] + NADPH + H(+) = butanoyl-[ACP] + NADP(+) [RHEA:41812]
  (3R)-hydroxyhexanoyl-[ACP] = (2E)-hexenoyl-[ACP] + H2O [RHEA:41828]
  3-oxodecanoyl-[ACP] + NADPH + H(+) = (3R)-hydroxydecanoyl-[ACP] + NADP(+) [RHEA:41856]
  (3R)-hydroxyoctanoyl-[ACP] = (2E)-octenoyl-[ACP] + H2O [RHEA:41844]
  3-oxobutanoyl-[ACP] + NADPH + H(+) = (3R)-hydroxybutanoyl-[ACP] + NADP(+) [RHEA:41804]
  (3R)-hydroxytetradecanoyl-[ACP] = (2E)-tetradecenoyl-[ACP] + H2O [RHEA:41892]
  (3R)-hydroxybutanoyl-[ACP] = (2E)-butenoyl-[ACP] + H2O [RHEA:41808]
  3-oxooctanoyl-[ACP] + NADPH + H(+) = (3R)-hydroxyoctanoyl-[ACP] + NADP(+) [RHEA:41840]
  (3R)-hydroxydodecanoyl-[ACP] = (2E)-dodecenoyl-[ACP] + H2O [RHEA:41876]
  3-oxohexadecanoyl-[ACP] + NADPH + H(+) = (3R)-hydroxyhexadecanoyl-[ACP] + NADP(+) [RHEA:41904]
  3-oxohexanoyl-[ACP] + NADPH + H(+) = (3R)-hydroxyhexanoyl-[ACP] + NADP(+) [RHEA:41824]
  hexadecanoyl-[ACP] + malonyl-[ACP] + H(+) = 3-oxooctadecanoyl-[ACP] + holo-[ACP] + CO2 [RHEA:41916]
  (2E)-octadecenoyl-[ACP] + NADPH + H(+) = octadecanoyl-[ACP] + NADP(+) [RHEA:41928]
  (2E)-octenoyl-[ACP] + NADPH + H(+) = octanoyl-[ACP] + NADP(+) [RHEA:41848]
  (3R)-hydroxyoctadecanoyl-[ACP] = (2E)-octadecenoyl-[ACP] + H2O [RHEA:41924]
  3-oxododecanoyl-[ACP] + NADPH + H(+) = (3R)-hydroxydodecanoyl-[ACP] + NADP(+) [RHEA:41872]
  (2E)-decenoyl-[ACP] + NADPH + H(+) = decanoyl-[ACP] + NADP(+) [RHEA:41864]
  (2E)-dodecenoyl-[ACP] + NADPH + H(+) = dodecanoyl-[ACP] + NADP(+) [RHEA:41880]
  tetradecanoyl-[ACP] + H2O = tetradecanoate + holo-[ACP] + H(+) [RHEA:30123]
  3-oxooctadecanoyl-[ACP] + NADPH + H(+) = (3R)-hydroxyoctadecanoyl-[ACP] + NADP(+) [RHEA:41920]
  (2E)-hexenoyl-[ACP] + NADPH + H(+) = hexanoyl-[ACP] + NADP(+) [RHEA:41832]
  (2E)-hexadecenoyl-[ACP] + NADPH + H(+) = hexadecanoyl-[ACP] + NADP(+) [RHEA:41912]
  acetyl-[ACP] + malonyl-[ACP] + H(+) = 3-oxobutanoyl-[ACP] + holo-[ACP] + CO2 [RHEA:41800]
  3-oxotetradecanoyl-[ACP] + NADPH + H(+) = (3R)-hydroxytetradecanoyl-[ACP] + NADP(+) [RHEA:41888]
  hexadecanoyl-[ACP] + H2O = hexadecanoate + holo-[ACP] + H(+) [RHEA:41932]
  (2E)-tetradecenoyl-[ACP] + NADPH + H(+) = tetradecanoyl-[ACP] + NADP(+) [RHEA:41896]
  holo-[ACP] + acetyl-CoA = acetyl-[ACP] + CoA [RHEA:41788]
Member: 3-hydroxyacyl-[acyl-carrier-protein] dehydratase (EC 4.2.1.59); 3-oxoacyl-[acyl-carrier-protein] reductase (EC 1.1.1.100); beta-ketoacyl-[acyl-carrier-protein] synthase I (EC 2.3.1.41); [acyl-carrier-protein] S-malonyltransferase (EC 2.3.1.39); enoyl-[acyl-carrier-protein] reductase (NADPH, Re-specific) (EC 1.3.1.39); enoyl-[acyl-carrier-protein] reductase (EC 1.3.1.104); oleoyl-[acyl-carrier-protein] hydrolase (EC 3.1.2.14); [acyl-carrier-protein] S-acetyltransferase (EC 2.3.1.38). Genes: ENSBOBG00000014161.1 (A0A8C0FYW1)
  a (3R)-hydroxyacyl-[ACP] = a (2E)-enoyl-[ACP] + H2O [RHEA:13097]
  (3R)-hydroxydecanoyl-[ACP] = (2E)-decenoyl-[ACP] + H2O [RHEA:41860]
  a (3R)-hydroxyacyl-[ACP] + NADP(+) = a 3-oxoacyl-[ACP] + NADPH + H(+) [RHEA:17397]
  a fatty acyl-[ACP] + malonyl-[ACP] + H(+) = a 3-oxoacyl-[ACP] + holo-[ACP] + CO2 [RHEA:22836]
  holo-[ACP] + malonyl-CoA = malonyl-[ACP] + CoA [RHEA:41792]
  dodecanoyl-[ACP] + malonyl-[ACP] + H(+) = 3-oxotetradecanoyl-[ACP] + holo-[ACP] + CO2 [RHEA:41884]
  decanoyl-[ACP] + malonyl-[ACP] + H(+) = 3-oxododecanoyl-[ACP] + holo-[ACP] + CO2 [RHEA:41868]
  octanoyl-[ACP] + malonyl-[ACP] + H(+) = 3-oxodecanoyl-[ACP] + holo-[ACP] + CO2 [RHEA:41852]
  hexanoyl-[ACP] + malonyl-[ACP] + H(+) = 3-oxooctanoyl-[ACP] + holo-[ACP] + CO2 [RHEA:41836]
  tetradecanoyl-[ACP] + malonyl-[ACP] + H(+) = 3-oxohexadecanoyl-[ACP] + holo-[ACP] + CO2 [RHEA:41900]
  butanoyl-[ACP] + malonyl-[ACP] + H(+) = 3-oxohexanoyl-[ACP] + holo-[ACP] + CO2 [RHEA:41820]
  a 2,3-saturated acyl-[ACP] + NADP(+) = a (2E)-enoyl-[ACP] + NADPH + H(+) [RHEA:22564]
  (3R)-hydroxyhexadecanoyl-[ACP] = (2E)-hexadecenoyl-[ACP] + H2O [RHEA:41908]
  3-oxobutanoyl-[ACP] + NADPH + H(+) = (3R)-hydroxybutanoyl-[ACP] + NADP(+) [RHEA:41804]
  3-oxohexanoyl-[ACP] + NADPH + H(+) = (3R)-hydroxyhexanoyl-[ACP] + NADP(+) [RHEA:41824]
  hexadecanoyl-[ACP] + malonyl-[ACP] + H(+) = 3-oxooctadecanoyl-[ACP] + holo-[ACP] + CO2 [RHEA:41916]
  (3R)-hydroxyoctanoyl-[ACP] = (2E)-octenoyl-[ACP] + H2O [RHEA:41844]
  3-oxohexadecanoyl-[ACP] + NADPH + H(+) = (3R)-hydroxyhexadecanoyl-[ACP] + NADP(+) [RHEA:41904]
  (3R)-hydroxydodecanoyl-[ACP] = (2E)-dodecenoyl-[ACP] + H2O [RHEA:41876]
  3-oxooctanoyl-[ACP] + NADPH + H(+) = (3R)-hydroxyoctanoyl-[ACP] + NADP(+) [RHEA:41840]
  (3R)-hydroxybutanoyl-[ACP] = (2E)-butenoyl-[ACP] + H2O [RHEA:41808]
  (2E)-butenoyl-[ACP] + NADPH + H(+) = butanoyl-[ACP] + NADP(+) [RHEA:41812]
  (3R)-hydroxytetradecanoyl-[ACP] = (2E)-tetradecenoyl-[ACP] + H2O [RHEA:41892]
  (3R)-hydroxyhexanoyl-[ACP] = (2E)-hexenoyl-[ACP] + H2O [RHEA:41828]
  3-oxodecanoyl-[ACP] + NADPH + H(+) = (3R)-hydroxydecanoyl-[ACP] + NADP(+) [RHEA:41856]
  acetyl-[ACP] + malonyl-[ACP] + H(+) = 3-oxobutanoyl-[ACP] + holo-[ACP] + CO2 [RHEA:41800]
  3-oxotetradecanoyl-[ACP] + NADPH + H(+) = (3R)-hydroxytetradecanoyl-[ACP] + NADP(+) [RHEA:41888]
  (2E)-decenoyl-[ACP] + NADPH + H(+) = decanoyl-[ACP] + NADP(+) [RHEA:41864]
  (2E)-dodecenoyl-[ACP] + NADPH + H(+) = dodecanoyl-[ACP] + NADP(+) [RHEA:41880]
  (2E)-tetradecenoyl-[ACP] + NADPH + H(+) = tetradecanoyl-[ACP] + NADP(+) [RHEA:41896]
  (2E)-octadecenoyl-[ACP] + NADPH + H(+) = octadecanoyl-[ACP] + NADP(+) [RHEA:41928]
  hexadecanoyl-[ACP] + H2O = hexadecanoate + holo-[ACP] + H(+) [RHEA:41932]
  3-oxododecanoyl-[ACP] + NADPH + H(+) = (3R)-hydroxydodecanoyl-[ACP] + NADP(+) [RHEA:41872]
  (2E)-hexenoyl-[ACP] + NADPH + H(+) = hexanoyl-[ACP] + NADP(+) [RHEA:41832]
  (2E)-hexadecenoyl-[ACP] + NADPH + H(+) = hexadecanoyl-[ACP] + NADP(+) [RHEA:41912]
  holo-[ACP] + acetyl-CoA = acetyl-[ACP] + CoA [RHEA:41788]
  3-oxooctadecanoyl-[ACP] + NADPH + H(+) = (3R)-hydroxyoctadecanoyl-[ACP] + NADP(+) [RHEA:41920]
  (2E)-octenoyl-[ACP] + NADPH + H(+) = octanoyl-[ACP] + NADP(+) [RHEA:41848]
  (3R)-hydroxyoctadecanoyl-[ACP] = (2E)-octadecenoyl-[ACP] + H2O [RHEA:41924]
  tetradecanoyl-[ACP] + H2O = tetradecanoate + holo-[ACP] + H(+) [RHEA:30123]
Member: 3-hydroxyacyl-[acyl-carrier-protein] dehydratase (EC 4.2.1.59); 3-oxoacyl-[acyl-carrier-protein] reductase (EC 1.1.1.100); beta-ketoacyl-[acyl-carrier-protein] synthase I (EC 2.3.1.41); [acyl-carrier-protein] S-malonyltransferase (EC 2.3.1.39); enoyl-[acyl-carrier-protein] reductase (NADPH, Re-specific) (EC 1.3.1.39); enoyl-[acyl-carrier-protein] reductase (EC 1.3.1.104); [acyl-carrier-protein] S-acetyltransferase (EC 2.3.1.38); oleoyl-[acyl-carrier-protein] hydrolase (EC 3.1.2.14). Genes: ENSBOBG00000014161.1 (A0A8C0FTX1)
  a (3R)-hydroxyacyl-[ACP] = a (2E)-enoyl-[ACP] + H2O [RHEA:13097]
  (3R)-hydroxydecanoyl-[ACP] = (2E)-decenoyl-[ACP] + H2O [RHEA:41860]
  a (3R)-hydroxyacyl-[ACP] + NADP(+) = a 3-oxoacyl-[ACP] + NADPH + H(+) [RHEA:17397]
  a fatty acyl-[ACP] + malonyl-[ACP] + H(+) = a 3-oxoacyl-[ACP] + holo-[ACP] + CO2 [RHEA:22836]
  holo-[ACP] + malonyl-CoA = malonyl-[ACP] + CoA [RHEA:41792]
  tetradecanoyl-[ACP] + malonyl-[ACP] + H(+) = 3-oxohexadecanoyl-[ACP] + holo-[ACP] + CO2 [RHEA:41900]
  hexanoyl-[ACP] + malonyl-[ACP] + H(+) = 3-oxooctanoyl-[ACP] + holo-[ACP] + CO2 [RHEA:41836]
  dodecanoyl-[ACP] + malonyl-[ACP] + H(+) = 3-oxotetradecanoyl-[ACP] + holo-[ACP] + CO2 [RHEA:41884]
  decanoyl-[ACP] + malonyl-[ACP] + H(+) = 3-oxododecanoyl-[ACP] + holo-[ACP] + CO2 [RHEA:41868]
  octanoyl-[ACP] + malonyl-[ACP] + H(+) = 3-oxodecanoyl-[ACP] + holo-[ACP] + CO2 [RHEA:41852]
  butanoyl-[ACP] + malonyl-[ACP] + H(+) = 3-oxohexanoyl-[ACP] + holo-[ACP] + CO2 [RHEA:41820]
  a 2,3-saturated acyl-[ACP] + NADP(+) = a (2E)-enoyl-[ACP] + NADPH + H(+) [RHEA:22564]
  (3R)-hydroxyhexadecanoyl-[ACP] = (2E)-hexadecenoyl-[ACP] + H2O [RHEA:41908]
  (3R)-hydroxyhexanoyl-[ACP] = (2E)-hexenoyl-[ACP] + H2O [RHEA:41828]
  3-oxodecanoyl-[ACP] + NADPH + H(+) = (3R)-hydroxydecanoyl-[ACP] + NADP(+) [RHEA:41856]
  (3R)-hydroxytetradecanoyl-[ACP] = (2E)-tetradecenoyl-[ACP] + H2O [RHEA:41892]
  3-oxooctanoyl-[ACP] + NADPH + H(+) = (3R)-hydroxyoctanoyl-[ACP] + NADP(+) [RHEA:41840]
  3-oxohexanoyl-[ACP] + NADPH + H(+) = (3R)-hydroxyhexanoyl-[ACP] + NADP(+) [RHEA:41824]
  hexadecanoyl-[ACP] + malonyl-[ACP] + H(+) = 3-oxooctadecanoyl-[ACP] + holo-[ACP] + CO2 [RHEA:41916]
  (3R)-hydroxybutanoyl-[ACP] = (2E)-butenoyl-[ACP] + H2O [RHEA:41808]
  3-oxobutanoyl-[ACP] + NADPH + H(+) = (3R)-hydroxybutanoyl-[ACP] + NADP(+) [RHEA:41804]
  (2E)-butenoyl-[ACP] + NADPH + H(+) = butanoyl-[ACP] + NADP(+) [RHEA:41812]
  3-oxohexadecanoyl-[ACP] + NADPH + H(+) = (3R)-hydroxyhexadecanoyl-[ACP] + NADP(+) [RHEA:41904]
  (3R)-hydroxyoctanoyl-[ACP] = (2E)-octenoyl-[ACP] + H2O [RHEA:41844]
  (3R)-hydroxydodecanoyl-[ACP] = (2E)-dodecenoyl-[ACP] + H2O [RHEA:41876]
  3-oxooctadecanoyl-[ACP] + NADPH + H(+) = (3R)-hydroxyoctadecanoyl-[ACP] + NADP(+) [RHEA:41920]
  holo-[ACP] + acetyl-CoA = acetyl-[ACP] + CoA [RHEA:41788]
  (2E)-hexenoyl-[ACP] + NADPH + H(+) = hexanoyl-[ACP] + NADP(+) [RHEA:41832]
  (2E)-hexadecenoyl-[ACP] + NADPH + H(+) = hexadecanoyl-[ACP] + NADP(+) [RHEA:41912]
  (2E)-tetradecenoyl-[ACP] + NADPH + H(+) = tetradecanoyl-[ACP] + NADP(+) [RHEA:41896]
  (2E)-octadecenoyl-[ACP] + NADPH + H(+) = octadecanoyl-[ACP] + NADP(+) [RHEA:41928]
  tetradecanoyl-[ACP] + H2O = tetradecanoate + holo-[ACP] + H(+) [RHEA:30123]
  (2E)-octenoyl-[ACP] + NADPH + H(+) = octanoyl-[ACP] + NADP(+) [RHEA:41848]
  (3R)-hydroxyoctadecanoyl-[ACP] = (2E)-octadecenoyl-[ACP] + H2O [RHEA:41924]
  (2E)-decenoyl-[ACP] + NADPH + H(+) = decanoyl-[ACP] + NADP(+) [RHEA:41864]
  (2E)-dodecenoyl-[ACP] + NADPH + H(+) = dodecanoyl-[ACP] + NADP(+) [RHEA:41880]
  3-oxododecanoyl-[ACP] + NADPH + H(+) = (3R)-hydroxydodecanoyl-[ACP] + NADP(+) [RHEA:41872]
  hexadecanoyl-[ACP] + H2O = hexadecanoate + holo-[ACP] + H(+) [RHEA:41932]
  acetyl-[ACP] + malonyl-[ACP] + H(+) = 3-oxobutanoyl-[ACP] + holo-[ACP] + CO2 [RHEA:41800]
  3-oxotetradecanoyl-[ACP] + NADPH + H(+) = (3R)-hydroxytetradecanoyl-[ACP] + NADP(+) [RHEA:41888]
Member: 3-hydroxyacyl-[acyl-carrier-protein] dehydratase (EC 4.2.1.59); 3-oxoacyl-[acyl-carrier-protein] reductase (EC 1.1.1.100); beta-ketoacyl-[acyl-carrier-protein] synthase I (EC 2.3.1.41); [acyl-carrier-protein] S-malonyltransferase (EC 2.3.1.39); enoyl-[acyl-carrier-protein] reductase (NADPH, Re-specific) (EC 1.3.1.39); enoyl-[acyl-carrier-protein] reductase (EC 1.3.1.104); oleoyl-[acyl-carrier-protein] hydrolase (EC 3.1.2.14); [acyl-carrier-protein] S-acetyltransferase (EC 2.3.1.38). Genes: ENSBOBG00000014161.1 (A0A8C0FUG6)
  a (3R)-hydroxyacyl-[ACP] = a (2E)-enoyl-[ACP] + H2O [RHEA:13097]
  (3R)-hydroxydecanoyl-[ACP] = (2E)-decenoyl-[ACP] + H2O [RHEA:41860]
  a (3R)-hydroxyacyl-[ACP] + NADP(+) = a 3-oxoacyl-[ACP] + NADPH + H(+) [RHEA:17397]
  a fatty acyl-[ACP] + malonyl-[ACP] + H(+) = a 3-oxoacyl-[ACP] + holo-[ACP] + CO2 [RHEA:22836]
  holo-[ACP] + malonyl-CoA = malonyl-[ACP] + CoA [RHEA:41792]
  tetradecanoyl-[ACP] + malonyl-[ACP] + H(+) = 3-oxohexadecanoyl-[ACP] + holo-[ACP] + CO2 [RHEA:41900]
  decanoyl-[ACP] + malonyl-[ACP] + H(+) = 3-oxododecanoyl-[ACP] + holo-[ACP] + CO2 [RHEA:41868]
  octanoyl-[ACP] + malonyl-[ACP] + H(+) = 3-oxodecanoyl-[ACP] + holo-[ACP] + CO2 [RHEA:41852]
  hexanoyl-[ACP] + malonyl-[ACP] + H(+) = 3-oxooctanoyl-[ACP] + holo-[ACP] + CO2 [RHEA:41836]
  dodecanoyl-[ACP] + malonyl-[ACP] + H(+) = 3-oxotetradecanoyl-[ACP] + holo-[ACP] + CO2 [RHEA:41884]
  butanoyl-[ACP] + malonyl-[ACP] + H(+) = 3-oxohexanoyl-[ACP] + holo-[ACP] + CO2 [RHEA:41820]
  a 2,3-saturated acyl-[ACP] + NADP(+) = a (2E)-enoyl-[ACP] + NADPH + H(+) [RHEA:22564]
  (3R)-hydroxyhexadecanoyl-[ACP] = (2E)-hexadecenoyl-[ACP] + H2O [RHEA:41908]
  (3R)-hydroxyhexanoyl-[ACP] = (2E)-hexenoyl-[ACP] + H2O [RHEA:41828]
  3-oxodecanoyl-[ACP] + NADPH + H(+) = (3R)-hydroxydecanoyl-[ACP] + NADP(+) [RHEA:41856]
  (3R)-hydroxybutanoyl-[ACP] = (2E)-butenoyl-[ACP] + H2O [RHEA:41808]
  3-oxohexanoyl-[ACP] + NADPH + H(+) = (3R)-hydroxyhexanoyl-[ACP] + NADP(+) [RHEA:41824]
  hexadecanoyl-[ACP] + malonyl-[ACP] + H(+) = 3-oxooctadecanoyl-[ACP] + holo-[ACP] + CO2 [RHEA:41916]
  (3R)-hydroxydodecanoyl-[ACP] = (2E)-dodecenoyl-[ACP] + H2O [RHEA:41876]
  (3R)-hydroxytetradecanoyl-[ACP] = (2E)-tetradecenoyl-[ACP] + H2O [RHEA:41892]
  (3R)-hydroxyoctanoyl-[ACP] = (2E)-octenoyl-[ACP] + H2O [RHEA:41844]
  3-oxohexadecanoyl-[ACP] + NADPH + H(+) = (3R)-hydroxyhexadecanoyl-[ACP] + NADP(+) [RHEA:41904]
  (2E)-butenoyl-[ACP] + NADPH + H(+) = butanoyl-[ACP] + NADP(+) [RHEA:41812]
  3-oxobutanoyl-[ACP] + NADPH + H(+) = (3R)-hydroxybutanoyl-[ACP] + NADP(+) [RHEA:41804]
  3-oxooctanoyl-[ACP] + NADPH + H(+) = (3R)-hydroxyoctanoyl-[ACP] + NADP(+) [RHEA:41840]
  3-oxooctadecanoyl-[ACP] + NADPH + H(+) = (3R)-hydroxyoctadecanoyl-[ACP] + NADP(+) [RHEA:41920]
  hexadecanoyl-[ACP] + H2O = hexadecanoate + holo-[ACP] + H(+) [RHEA:41932]
  holo-[ACP] + acetyl-CoA = acetyl-[ACP] + CoA [RHEA:41788]
  (2E)-hexenoyl-[ACP] + NADPH + H(+) = hexanoyl-[ACP] + NADP(+) [RHEA:41832]
  (2E)-hexadecenoyl-[ACP] + NADPH + H(+) = hexadecanoyl-[ACP] + NADP(+) [RHEA:41912]
  tetradecanoyl-[ACP] + H2O = tetradecanoate + holo-[ACP] + H(+) [RHEA:30123]
  3-oxododecanoyl-[ACP] + NADPH + H(+) = (3R)-hydroxydodecanoyl-[ACP] + NADP(+) [RHEA:41872]
  acetyl-[ACP] + malonyl-[ACP] + H(+) = 3-oxobutanoyl-[ACP] + holo-[ACP] + CO2 [RHEA:41800]
  3-oxotetradecanoyl-[ACP] + NADPH + H(+) = (3R)-hydroxytetradecanoyl-[ACP] + NADP(+) [RHEA:41888]
  (2E)-decenoyl-[ACP] + NADPH + H(+) = decanoyl-[ACP] + NADP(+) [RHEA:41864]
  (2E)-dodecenoyl-[ACP] + NADPH + H(+) = dodecanoyl-[ACP] + NADP(+) [RHEA:41880]
  (2E)-octenoyl-[ACP] + NADPH + H(+) = octanoyl-[ACP] + NADP(+) [RHEA:41848]
  (3R)-hydroxyoctadecanoyl-[ACP] = (2E)-octadecenoyl-[ACP] + H2O [RHEA:41924]
  (2E)-tetradecenoyl-[ACP] + NADPH + H(+) = tetradecanoyl-[ACP] + NADP(+) [RHEA:41896]
  (2E)-octadecenoyl-[ACP] + NADPH + H(+) = octadecanoyl-[ACP] + NADP(+) [RHEA:41928]
Member: very-long-chain 3-oxoacyl-CoA synthase (EC 2.3.1.199). Genes: ELOVL1 (A0A8C0EWL9), ELOVL7 (A0A8C0IJ63)
  a very-long-chain acyl-CoA + malonyl-CoA + H(+) = a very-long-chain 3-oxoacyl-CoA + CO2 + CoA [RHEA:32727]
Member: [acyl-carrier-protein] S-malonyltransferase (EC 2.3.1.39). Genes: ENSBOBG00000008277.1 (A0A8C0F2J4), ENSBOBG00000014161.1 (A0A8C0FTT8), ENSBOBG00000008272.1 (A0A8C0IDC6)
  holo-[ACP] + malonyl-CoA = malonyl-[ACP] + CoA [RHEA:41792]
Member: very-long-chain (3R)-3-hydroxyacyl-CoA dehydratase (EC 4.2.1.134). Genes: ENSBOBG00000004573.1 (A0A8C0EQ37), ENSBOBG00000010012.1 (A0A8C0FIE1), ENSBOBG00000013445.1 (A0A8C0FR90), ENSBOBG00000011140.1 (A0A8C0IFP6)
  a very-long-chain (3R)-3-hydroxyacyl-CoA = a very-long-chain (2E)-enoyl-CoA + H2O [RHEA:45812]
  (3R)-hydroxyhexadecanoyl-CoA = (2E)-hexadecenoyl-CoA + H2O [RHEA:39159]
